Siroheme biosynthesis in Bacillus licheniformis DSM 13 = ATCC 14580

Class: Porphyrin-containing compound metabolism. Proteins placed by automatic annotation (unreviewed entries).

Sub-pathway: sirohydrochlorin from precorrin-2
Step 1 of 1: precorrin-2 dehydrogenase (EC 1.3.1.76). Genes: sirA (BL02289, Q65JT5)
  precorrin-2 + NAD(+) = sirohydrochlorin + NADH + 2 H(+) [RHEA:15613]
